Pathway: Lysine degradation - Pedobacter paludisoli MW01-1-1
KEGG pathway pedm00310
Organism: Pedobacter paludisoli MW01-1-1 (Prokaryotes > Bacteria > Bacteroidota > Sphingobacteriales)
Derived from the reference map by orthology, which does not show that the pathway is active here.
Only part of this genome's gene assignments is listed here.
Class: Metabolism > Amino acid metabolism

[Reactions]
* [Dihydrolipoyllysine-residue succinyltransferase] S-glutaryldihydrolipoyllysine => Glutaryl-CoA. Glutaryl-CoA + Enzyme N6-(dihydrolipoyl)lysine <=> CoA + [Dihydrolipoyllysine-residue succinyltransferase] S-glutaryldihydrolipoyllysine (R02571, EC 2.3.1.61). Catalysed by 2-oxoglutarate dehydrogenase E2 component (dihydrolipoamide succinyltransferase): odhB (ACJVDK_16300).
* Enzyme N6-(dihydrolipoyl)lysine => Enzyme N6-(lipoyl)lysine. Enzyme N6-(dihydrolipoyl)lysine + NAD+ <=> Enzyme N6-(lipoyl)lysine + NADH + H+ (R07618, EC 1.8.1.4). Catalysed by dihydrolipoyl dehydrogenase: lpdA (ACJVDK_02085), lpdA (ACJVDK_10420).
